Pyruvate metabolism - Marinobacter alkaliphilus
KEGG pathway mall00620
Organism: Marinobacter alkaliphilus (Prokaryotes > Bacteria > other Gammaproteobacteria > Marinobacter)
Projected from a reference pathway through KEGG orthologs, so not all of it need apply to this organism.
Class: Metabolism > Carbohydrate metabolism

Pyruvate oxidation, pyruvate => acetyl-CoA (module M00307, complete in this genome):
1) Pyruvate + Thiamin diphosphate => 2-(alpha-Hydroxyethyl)thiamine diphosphate. Pyruvate + Thiamin diphosphate <=> 2-(alpha-Hydroxyethyl)thiamine diphosphate + CO2 (R00014, EC 1.2.4.1). Catalysed by pyruvate dehydrogenase E1 component: aceE (PBN92_16665).
2) 2-(alpha-Hydroxyethyl)thiamine diphosphate + Enzyme N6-(lipoyl)lysine <=> [Dihydrolipoyllysine-residue acetyltransferase] S-acetyldihydrolipoyllysine + Thiamin diphosphate (R03270, EC 1.2.4.1). Catalysed by pyruvate dehydrogenase E1 component: aceE.
3) [Dihydrolipoyllysine-residue acetyltransferase] S-acetyldihydrolipoyllysine <=> Acetyl-CoA + Enzyme N6-(dihydrolipoyl)lysine. Acetyl-CoA + Enzyme N6-(dihydrolipoyl)lysine <=> CoA + [Dihydrolipoyllysine-residue acetyltransferase] S-acetyldihydrolipoyllysine (R02569, EC 2.3.1.12). Catalysed by pyruvate dehydrogenase E2 component (dihydrolipoyllysine-residue acetyltransferase): aceF (PBN92_16660).
Alternative to steps 1-3: Pyruvate => Acetyl-CoA. Pyruvate + CoA + NAD+ <=> Acetyl-CoA + CO2 + NADH + H+ (R00209, EC 1.2.1.104). Catalysed by pyruvate dehydrogenase E1 component: aceE; dihydrolipoyl dehydrogenase: lpdA (PBN92_10830), PBN92_17650; pyruvate dehydrogenase E2 component (dihydrolipoyllysine-residue acetyltransferase): aceF. Alternatively: 2 Reduced ferredoxin + Acetyl-CoA + CO2 + 2 H+ <=> 2 Oxidized ferredoxin + Pyruvate + CoA (R01196, EC 1.2.7.1). Catalysed by pyruvate-ferredoxin/flavodoxin oxidoreductase: nifJ (PBN92_18375). Alternatively: Pyruvate + CoA + Oxidized flavodoxin <=> Acetyl-CoA + CO2 + Reduced flavodoxin (R10866, EC 1.2.8.1). Catalysed by pyruvate-ferredoxin/flavodoxin oxidoreductase: nifJ.
4) Enzyme N6-(dihydrolipoyl)lysine <=> Enzyme N6-(lipoyl)lysine. Enzyme N6-(dihydrolipoyl)lysine + NAD+ <=> Enzyme N6-(lipoyl)lysine + NADH + H+ (R07618, EC 1.8.1.4). Catalysed by dihydrolipoyl dehydrogenase: lpdA, PBN92_17650.

Phosphate acetyltransferase-acetate kinase pathway, acetyl-CoA => acetate (module M00579, complete in this genome):
1) Acetyl-CoA <=> Acetyl phosphate. Acetyl-CoA + Orthophosphate <=> CoA + Acetyl phosphate (R00230, EC 2.3.1.8). Catalysed by phosphotransacetylase: pta (PBN92_10265); phosphate acetyltransferase: pta (PBN92_10955).
2) Acetyl phosphate <=> Acetate. ATP + Acetate <=> ADP + Acetyl phosphate (R00315, EC 2.7.2.1). Catalysed by acetate kinase: PBN92_10950.

C4-dicarboxylic acid cycle, NADP - malic enzyme type (module M00172, partly present):
1) Phosphoenolpyruvate => Oxaloacetate. Orthophosphate + Oxaloacetate <=> H2O + Phosphoenolpyruvate + CO2 (R00345, EC 4.1.1.31). Catalysed by phosphoenolpyruvate carboxylase: ppc (PBN92_04990).
2) Oxaloacetate <=> (S)-Malate. Reaction R00343. No gene is listed for this step.
3) (S)-Malate <=> Pyruvate + CO2. (S)-Malate + NADP+ <=> Pyruvate + CO2 + NADPH + H+ (R00216, EC 1.1.1.40). Catalysed by malate dehydrogenase (oxaloacetate-decarboxylating)(NADP+): PBN92_03660.
4) Pyruvate <=> Phosphoenolpyruvate. Reaction R00206. No gene is listed for this step.

Further reactions:
Pyruvate <=> Phosphoenolpyruvate. ATP + Pyruvate + H2O <=> AMP + Phosphoenolpyruvate + Orthophosphate (R00199, EC 2.7.9.2). Catalysed by pyruvate, water dikinase: ppsA (PBN92_07965).
Phosphoenolpyruvate => Pyruvate. ATP + Pyruvate <=> ADP + Phosphoenolpyruvate (R00200, EC 2.7.1.40). Catalysed by pyruvate kinase: pyk (PBN92_08240).
Acetate <=> Acetyl adenylate. ATP + Acetate <=> Diphosphate + Acetyl adenylate (R00316, EC 6.2.1.1). Catalysed by acetyl-CoA synthetase: acs (PBN92_05065), PBN92_05720.
Acetyl adenylate <=> Acetyl-CoA. Acetyl adenylate + CoA <=> AMP + Acetyl-CoA (R00236, EC 6.2.1.1). Catalysed by acetyl-CoA synthetase: acs, PBN92_05720.
Acetyl-CoA => Acetoacetyl-CoA. 2 Acetyl-CoA <=> CoA + Acetoacetyl-CoA (R00238, EC 2.3.1.9). Catalysed by acetyl-CoA C-acetyltransferase: PBN92_05905, PBN92_06475, PBN92_12250, PBN92_13485, PBN92_16225.
Acetyl-CoA => (S)-Malate. (S)-Malate + CoA <=> Acetyl-CoA + H2O + Glyoxylate (R00472, EC 2.3.3.9). Catalysed by malate synthase: PBN92_08145.
Acetyl-CoA => Malonyl-CoA. ATP + Acetyl-CoA + HCO3- <=> ADP + Orthophosphate + Malonyl-CoA (R00742, EC 6.4.1.2). Catalysed by acetyl-CoA carboxylase, biotin carboxylase subunit: accC (PBN92_17420); acetyl-CoA carboxylase carboxyl transferase subunit alpha: accA (PBN92_12050); acetyl-CoA carboxylase carboxyl transferase subunit beta: accD (PBN92_09605); acetyl-CoA carboxylase biotin carboxyl carrier protein: accB (PBN92_17415).
Acetyl-CoA => alpha-Isopropylmalate. alpha-Isopropylmalate + CoA <=> Acetyl-CoA + 3-Methyl-2-oxobutanoic acid + H2O (R01213, EC 2.3.3.13). Catalysed by 2-isopropylmalate synthase: PBN92_03995, leuA (PBN92_08785).
(R)-Lactate <=> Pyruvate. (R)-Lactate + NAD+ <=> Pyruvate + NADH + H+ (R00704, EC 1.1.1.28). Catalysed by D-lactate dehydrogenase: PBN92_19560.
Oxaloacetate <=> Phosphoenolpyruvate. ATP + Oxaloacetate <=> ADP + Phosphoenolpyruvate + CO2 (R00341, EC 4.1.1.49). Catalysed by phosphoenolpyruvate carboxykinase (ATP): PBN92_18980.
Phosphoenolpyruvate => Pyruvate. Nucleoside triphosphate + Pyruvate <=> NDP + Phosphoenolpyruvate (R02320, EC 2.7.1.40). Catalysed by pyruvate kinase: pyk.
Oxaloacetate => Pyruvate. Oxaloacetate + 2 Sodium cation <=> Pyruvate + CO2 + 2 Sodium cation (R12212, EC 7.2.4.2). Catalysed by oxaloacetate decarboxylase (Na+ extruding) subunit alpha: oadA (PBN92_11755); oxaloacetate decarboxylase (Na+ extruding) subunit gamma: PBN92_11760; carboxybiotin decarboxylase: PBN92_11750.
(S)-Malate <=> Fumarate. (S)-Malate <=> Fumarate + H2O (R01082, EC 4.2.1.2). Catalysed by fumarate hydratase, class I: PBN92_06365; fumarate hydratase, class II: PBN92_16995.
(S)-Malate <=> Oxaloacetate. (S)-Malate + FAD <=> Oxaloacetate + FADH2 (R01257, EC 1.1.5.4). Catalysed by malate dehydrogenase (quinone): mqo (PBN92_16945).
Ethanol <=> Acetaldehyde. Ethanol + NADP+ <=> Acetaldehyde + NADPH + H+ (R00746, EC 1.1.1.2). Catalysed by alcohol dehydrogenase (NADP+): PBN92_10390.
Acetaldehyde <=> Acetyl-CoA. Acetaldehyde + CoA + NAD+ <=> Acetyl-CoA + NADH + H+ (R00228, EC 1.2.1.10). Catalysed by aldehyde dehydrogenase: PBN92_10245; acetaldehyde dehydrogenase: PBN92_01675.
Acetaldehyde <=> Acetate. Acetaldehyde + NAD+ + H2O <=> Acetate + NADH + H+ (R00710, EC 1.2.1.3). Catalysed by aldehyde dehydrogenase (NAD+): PBN92_01950.
Acetaldehyde <=> Acetate. Acetaldehyde + NADP+ + H2O <=> Acetate + NADPH + H+ (R00711, EC 1.2.1.-). Catalysed by aldehyde dehydrogenase: PBN92_17055.
Ethanol <=> Acetaldehyde. Ethanol + NAD+ <=> Acetaldehyde + NADH + H+ (R00754, EC 1.1.1.1). Catalysed by S-(hydroxymethyl)glutathione dehydrogenase / alcohol dehydrogenase: PBN92_01290, PBN92_06920; alcohol dehydrogenase: PBN92_10235.
(R)-S-Lactoylglutathione => (R)-Lactate. (R)-S-Lactoylglutathione + H2O <=> Glutathione + (R)-Lactate (R01736, EC 3.1.2.6). Catalysed by hydroxyacylglutathione hydrolase: gloB (PBN92_09705), PBN92_12605.
(R)-S-Lactoylglutathione <=> Methylglyoxal. (R)-S-Lactoylglutathione <=> Glutathione + Methylglyoxal (R02530, EC 4.4.1.5). Catalysed by lactoylglutathione lyase: PBN92_12795, gloA (PBN92_15125).
Ethanol <=> Acetaldehyde. Ethanol + 2 Ferricytochrome c <=> 2 Ferrocytochrome c + Acetaldehyde + 2 H+ (R05198, EC 1.1.2.8). Catalysed by alcohol dehydrogenase (cytochrome c): PBN92_17105, PBN92_17125.

Other genes on the map:
PBN92_04630: L-lactate dehydrogenase [K29125; EC 1.1.5.15]
PBN92_14080: fumarylacetoacetate hydrolase family protein [K29029; EC 5.3.2.2]

Modules complete in this genome:
Phosphate acetyltransferase-acetate kinase pathway, acetyl-CoA => acetate (M00579)
Pyruvate oxidation, pyruvate => acetyl-CoA (M00307)
